2-deoxy-D-ribose 1-phosphate degradation in Chrysolophus pictus

Class: Carbohydrate degradation. Proteins placed by automatic annotation (unreviewed entries).

Sub-pathway: D-glyceraldehyde 3-phosphate and acetaldehyde from 2-deoxy-alpha-D-ribose 1-phosphate
Step 2 of 2: deoxyribose-phosphate aldolase (EC 4.1.2.4). Genes: ENSCPIG00010003739.1 (A0A8C3L428)
  2-deoxy-D-ribose 5-phosphate = D-glyceraldehyde 3-phosphate + acetaldehyde [RHEA:12821]
